A KEGG organism pathway
Organism: Metapseudomonas lalkuanensis (Prokaryotes > Bacteria > other Gammaproteobacteria > Metapseudomonas)
Derived from the reference map by orthology, which does not show that the pathway is active here.

[Reaction sequence 1]
(1) 5-Phospho-alpha-D-ribose 1-diphosphate <=> 1-(5-Phospho-D-ribosyl)-ATP. 1-(5-Phospho-D-ribosyl)-ATP + Diphosphate <=> ATP + 5-Phospho-alpha-D-ribose 1-diphosphate (R01071, EC 2.4.2.17). Catalysed by ATP phosphoribosyltransferase: FXN65_04815; ATP phosphoribosyltransferase regulatory subunit: FXN65_25355.
(2) 1-(5-Phospho-D-ribosyl)-ATP => Phosphoribosyl-AMP. 1-(5-Phospho-D-ribosyl)-ATP + H2O <=> Phosphoribosyl-AMP + Diphosphate (R04035, EC 3.6.1.31). Catalysed by phosphoribosyl-ATP pyrophosphohydrolase: FXN65_25930.
(3) Phosphoribosyl-AMP => 5-(5-Phospho-D-ribosylaminoformimino)-1-(5-phosphoribosyl)-imidazole-4-carboxamide. Phosphoribosyl-AMP + H2O <=> 5-(5-Phospho-D-ribosylaminoformimino)-1-(5-phosphoribosyl)-imidazole-4-carboxamide (R04037, EC 3.5.4.19). Catalysed by phosphoribosyl-AMP cyclohydrolase: hisI (FXN65_25925).
(4) 5-(5-Phospho-D-ribosylaminoformimino)-1-(5-phosphoribosyl)-imidazole-4-carboxamide <=> N-(5'-Phospho-D-1'-ribulosylformimino)-5-amino-1-(5''-phospho-D-ribosyl)-4-imidazolecarboxamide (R04640, EC 5.3.1.16). Catalysed by phosphoribosylformimino-5-aminoimidazole carboxamide ribotide isomerase: hisA (FXN65_26280).
(5) N-(5'-Phospho-D-1'-ribulosylformimino)-5-amino-1-(5''-phospho-D-ribosyl)-4-imidazolecarboxamide => D-erythro-1-(Imidazol-4-yl)glycerol 3-phosphate. N-(5'-Phospho-D-1'-ribulosylformimino)-5-amino-1-(5''-phospho-D-ribosyl)-4-imidazolecarboxamide + L-Glutamine <=> D-erythro-1-(Imidazol-4-yl)glycerol 3-phosphate + 1-(5'-Phosphoribosyl)-5-amino-4-imidazolecarboxamide + L-Glutamate (R04558, EC 4.3.2.10). Catalysed by imidazole glycerol-phosphate synthase subunit HisF: hisF (FXN65_26275); imidazole glycerol-phosphate synthase subunit HisH: hisH (FXN65_26290).
(6) D-erythro-1-(Imidazol-4-yl)glycerol 3-phosphate => 3-(Imidazol-4-yl)-2-oxopropyl phosphate. D-erythro-1-(Imidazol-4-yl)glycerol 3-phosphate <=> 3-(Imidazol-4-yl)-2-oxopropyl phosphate + H2O (R03457, EC 4.2.1.19). Catalysed by imidazoleglycerol-phosphate dehydratase: hisB (FXN65_26295).
(7) 3-(Imidazol-4-yl)-2-oxopropyl phosphate <=> L-Histidinol phosphate. L-Histidinol phosphate + 2-Oxoglutarate <=> 3-(Imidazol-4-yl)-2-oxopropyl phosphate + L-Glutamate (R03243, EC 2.6.1.9). Catalysed by histidinol-phosphate aminotransferase: FXN65_04825, FXN65_08810.
(8) L-Histidinol phosphate => L-Histidinol. L-Histidinol phosphate + H2O <=> L-Histidinol + Orthophosphate (R03013, EC 3.1.3.15). Catalysed by histidinol-phosphatase: hisN (FXN65_07930); histidinol-phosphatase: FXN65_01585, FXN65_06010.
(9) L-Histidinol => L-Histidinal. L-Histidinol + NAD+ <=> L-Histidinal + NADH + H+ (R03012, EC 1.1.1.23). Catalysed by histidinol dehydrogenase: hisD (FXN65_04820).
(10) L-Histidinal => L-Histidine. L-Histidinal + H2O + NAD+ <=> L-Histidine + NADH + H+ (R01163, EC 1.1.1.23). Catalysed by histidinol dehydrogenase: hisD.

[Reaction sequence 2]
(1) L-Histidine => Urocanate. L-Histidine <=> Urocanate + Ammonia (R01168, EC 4.3.1.3). Catalysed by histidine ammonia-lyase: hutH (FXN65_26020), hutH (FXN65_26040).
(2) Urocanate => 4-Imidazolone-5-propanoate. 4-Imidazolone-5-propanoate <=> Urocanate + H2O (R02914, EC 4.2.1.49). Catalysed by urocanate hydratase: hutU (FXN65_26045).
(3) 4-Imidazolone-5-propanoate => N-Formimino-L-glutamate. 4-Imidazolone-5-propanoate + H2O <=> N-Formimino-L-glutamate (R02288, EC 3.5.2.7). Catalysed by imidazolonepropionase: FXN65_26015.
(4) N-Formimino-L-glutamate => N-Formyl-L-glutamate. N-Formimino-L-glutamate + H2O <=> N-Formyl-L-glutamate + Ammonia (R02286, EC 3.5.3.13). Catalysed by formimidoylglutamate deiminase: FXN65_26070.
(5) N-Formyl-L-glutamate => L-Glutamate. N-Formyl-L-glutamate + H2O <=> Formate + L-Glutamate (R00525, EC 3.5.1.68). Catalysed by N-formylglutamate deformylase: hutG (FXN65_26010).

[Further reactions]
* L-Glutamate + L-Cysteine => gamma-L-Glutamyl-L-cysteine. ATP + L-Glutamate + L-Cysteine <=> ADP + Orthophosphate + gamma-L-Glutamyl-L-cysteine (R00894, EC 6.3.2.2). Catalysed by glutamate---cysteine ligase: gshA (FXN65_26620).
* Imidazole-4-acetaldehyde => Imidazole-4-acetate. Imidazole-4-acetaldehyde + NAD+ + H2O <=> Imidazole-4-acetate + NADH + H+ (R04065, EC 1.2.1.3). Catalysed by aldehyde dehydrogenase (NAD+): FXN65_15160, FXN65_15935, FXN65_20385.
* N-Methylhistamine => Methylimidazole acetaldehyde. N-Methylhistamine + H2O + Oxygen <=> Methylimidazole acetaldehyde + Ammonia + Hydrogen peroxide (R04674, EC 1.4.3.4). Catalysed by monoamine oxidase: FXN65_01690.

Name of this pathway: Histidine metabolism - Metapseudomonas lalkuanensis
KEGG pathway plal00340
Class: Metabolism > Amino acid metabolism

[Modules complete in this genome]
* Histidine biosynthesis, PRPP => histidine (M00026)
* Histidine degradation, histidine => N-formiminoglutamate => glutamate (M00045)
